RNA processing > RNA pseudouridylation > stand-alone pseudouridine synthase activities > TruD-type tRNA pseudouridine synthase *(TRUD)
Solanum tuberosum, MapMan bin assignment (Mercator4 v7, UniTato)

Identifier: 15.6.1.3
Parent bin: RNA processing > RNA pseudouridylation > stand-alone pseudouridine synthase activities

Genes assigned to this bin (1):
- Soltu.DM.01G036740
